# KEGG_20S_PROTEASOME_SUBUNIT_ALPHA_5

Organism: Populus trichocarpa
Source: PlantGSEA

20S proteasome subunit alpha 5

Genes (2):
- Potri.003G072500
- Potri.001G162900
